Organism: Bradyrhizobium japonicum USDA 6, genome GCF_000284375.1 (Alphaproteobacteria); 4 of 4 orthologous groups of one pathway present.

- SerA, Phosphoglycerate dehydrogenase (COG0111; EC 1.1.1.95): BJ6T_RS06140 (WP_014491432.1, 414 aa), BJ6T_RS09290 (WP_014492060.1, 529 aa), BJ6T_RS10790 (WP_014492383.1, 321 aa), BJ6T_RS11330 (WP_014492489.1, 347 aa), BJ6T_RS12505 (WP_014492729.1, 305 aa), BJ6T_RS13085 (WP_014492846.1, 308 aa), BJ6T_RS13950 (WP_240537992.1, 323 aa), BJ6T_RS24665 (WP_014495207.1, 329 aa), BJ6T_RS31670 (WP_014496643.1, 349 aa), BJ6T_RS32955 (WP_014496903.1, 303 aa), BJ6T_RS37980 (WP_014497873.1, 321 aa)
- SerC, Phosphoserine aminotransferase (COG1932; EC 2.6.1.52): BJ6T_RS09285 (WP_014492059.1, 390 aa)
- SerB, Phosphoserine phosphatase (COG0560; EC 3.1.3.3): BJ6T_RS14150 (WP_014493060.1, 301 aa), BJ6T_RS23970 (WP_080583932.1, 343 aa)
- GlyA, Glycine/serine hydroxymethyltransferase (COG0112; EC 2.1.2.1): BJ6T_RS22485 (WP_014494772.1, 432 aa)

Pathway or system: Serine biosynthesis.
